One subsystem of AGORA2 Paeniclostridium sordellii W3026, a genome-scale metabolic model of Paeniclostridium sordellii W3026, version 2.01: 11 reactions and 9 genes.
Reactions are grouped by the subsystem they have in other AGORA2 strains.

- N6-(1,2-Dicarboxyethyl)-AMP <-> AMP + Fumarate in the cytoplasm. adenylsuccinate lyase (EC 4.3.2.2), encoded by Paeniclostridium_sordellii_W3026__.RAST.CDS.2026. Rhea 16856; KEGG R01083; MetaNetX MNXR95493.
- (S)-2-[5-Amino-1-(5-phospho-D-ribosyl)imidazole-4-carboxamido]succinate <-> 5-Amino-1-(5-Phospho-D-ribosyl)imidazole-4-carboxamide + Fumarate in the cytoplasm. adenylosuccinate lyase (EC 4.3.2.2), encoded by Paeniclostridium_sordellii_W3026__.RAST.CDS.2026. MetaNetX MNXR95494.
- 10-Formyltetrahydrofolate + 5-Amino-1-(5-Phospho-D-ribosyl)imidazole-4-carboxamide <-> 5-Formamido-1-(5-phospho-D-ribosyl)imidazole-4-carboxamide + 5,6,7,8-Tetrahydrofolate in the cytoplasm. Phosphoribosylaminoimidazolecarboxamide Formyltransferase (EC 2.1.2.3), encoded by Paeniclostridium_sordellii_W3026__.RAST.CDS.3449 and Paeniclostridium_sordellii_W3026__.RAST.CDS.3449. Rhea 22195; KEGG R04560; MetaNetX MNXR95639.
- H2O + IMP <-> 5-Formamido-1-(5-phospho-D-ribosyl)imidazole-4-carboxamide in the cytoplasm. IMP Cyclohydrolase (EC 2.1.2.3, 3.5.4.10), encoded by Paeniclostridium_sordellii_W3026__.RAST.CDS.3449 and Paeniclostridium_sordellii_W3026__.RAST.CDS.3449. Rhea 18448; KEGG R01127; MetaNetX MNXR100783.
- L-glutamine + H2O + 5-Phospho-alpha-D-ribose 1-diphosphate -> L-glutamate + Diphosphate + 5-Phospho-beta-D-ribosylamine in the cytoplasm. Glutamine Phosphoribosyldiphosphate Amidotransferase (EC 2.4.2.14), encoded by Paeniclostridium_sordellii_W3026__.RAST.CDS.3452. Rhea 14908; KEGG R01072; MetaNetX MNXR100287.
- ATP + Glycine + 5-Phospho-beta-D-ribosylamine -> ADP + N1-(5-Phospho-D-ribosyl)glycinamide + H+ + phosphate in the cytoplasm. phosphoribosylglycinamide synthetase (EC 6.3.4.13), encoded by Paeniclostridium_sordellii_W3026__.RAST.CDS.3448. MetaNetX MNXR69784.
- 10-Formyltetrahydrofolate + N1-(5-Phospho-D-ribosyl)glycinamide -> N2-Formyl-N1-(5-phospho-D-ribosyl)glycinamide + H+ + 5,6,7,8-Tetrahydrofolate in the cytoplasm. phosphoribosylglycinamide formyltransferase, irreversible (EC 2.1.2.2), encoded by Paeniclostridium_sordellii_W3026__.RAST.CDS.3450. MetaNetX MNXR2551.
- ATP + N2-Formyl-N1-(5-phospho-D-ribosyl)glycinamide + L-glutamine + H2O -> ADP + 2-(Formamido)-N1-(5-phospho-D-ribosyl)acetamidine + L-glutamate + H+ + phosphate in the cytoplasm. Phosphoribosylformylglycinamidine Synthase (EC 6.3.5.3), encoded by unknown gene and Paeniclostridium_sordellii_W3026__.RAST.CDS.3447 and Paeniclostridium_sordellii_W3026__.RAST.CDS.3447. MetaNetX MNXR103165.
- ATP + 2-(Formamido)-N1-(5-phospho-D-ribosyl)acetamidine -> ADP + 5-amino-1-(5-phospho-D-ribosyl)imidazole + 2 H+ + phosphate in the cytoplasm. phosphoribosylaminoimidazole synthase (EC 6.3.3.1), encoded by Paeniclostridium_sordellii_W3026__.RAST.CDS.3451. MetaNetX MNXR103157.
- 5-amino-1-(5-phospho-D-ribosyl)imidazole + ATP + Bicarbonate -> 5-amino-1-(5-phospho-D-ribosyl)imidazole-4-carboxylate + ADP + H+ + phosphate in the cytoplasm. Phosphoribosylaminoimidazole carboxylase (EC 4.1.1.21), encoded by unknown gene and Paeniclostridium_sordellii_W3026__.RAST.CDS.3454. MetaNetX MNXR79878.
- 5-amino-1-(5-phospho-D-ribosyl)imidazole-4-carboxylate + L-aspartate + ATP -> (S)-2-[5-Amino-1-(5-phospho-D-ribosyl)imidazole-4-carboxamido]succinate + ADP + H+ + phosphate in the cytoplasm. phosphoribosylaminoimidazolesuccinocarboxamide synthase (EC 6.3.2.6), encoded by Paeniclostridium_sordellii_W3026__.RAST.CDS.3453. MetaNetX MNXR103158.

Subsystem: Purine synthesis